Oxidative phosphorylation in Humibacter ginsenosidimutans

Class: Energy metabolism. Proteins placed by automatic annotation (unreviewed entries).

Member: cytochrome-c oxidase (EC 7.1.1.9). Genes: ctaD (FPZ11_01790, A0A5B8M182)
  4 Fe(II)-[cytochrome c] + O2 + 8 H(+)(in) = 4 Fe(III)-[cytochrome c] + 2 H2O + 4 H(+)(out) [RHEA:11436]
